Nitrate reduction (denitrification) in Endobacterium cereale

Class: Nitrogen metabolism. Proteins placed by automatic annotation (unreviewed entries).

Sub-pathway: dinitrogen from nitrate
Step 4 of 4: nitrous-oxide reductase (EC 1.7.2.4). Genes: nosZ (GAO09_06885, A0A6A8A3G3)
  N2 + 2 Fe(III)-[cytochrome c] + H2O = nitrous oxide + 2 Fe(II)-[cytochrome c] + 2 H(+) [RHEA:43108]
